Protein homeostasis > ubiquitin-proteasome system > 26S proteasome > 19S regulatory particle > non-ATPase components > regulatory component RPN10
Avicennia marina, MapMan bin assignment (PLAZA 5.0)

Identifier: 19.2.5.2.2.9
Parent bin: Protein homeostasis > ubiquitin-proteasome system > 26S proteasome > 19S regulatory particle > non-ATPase components

Genes assigned to this bin (2):
- MSTRG.2723
- MSTRG.23402
